Starch and sucrose metabolism - Rhodoluna lacicola
KEGG pathway rla00500
Organism: Rhodoluna lacicola (Prokaryotes > Bacteria > Actinomycetota > Rhodoluna)
Derived from the reference map by orthology, which does not show that the pathway is active here.
Class: Metabolism > Carbohydrate metabolism

Glycogen biosynthesis, glucose-1P => glycogen/starch (module M00854, partly present):
(1) D-Glucose 1-phosphate => UDP-glucose. UTP + D-Glucose 1-phosphate <=> Diphosphate + UDP-glucose (R00289, EC 2.7.7.9). Catalysed by UTP--glucose-1-phosphate uridylyltransferase: Rhola_00012960.
(2) UDP-glucose => Amylose. Reaction R00292. No gene is listed for this step.
(3) From the substrate of step 1: D-Glucose 1-phosphate => ADP-glucose. ATP + D-Glucose 1-phosphate <=> Diphosphate + ADP-glucose (R00948, EC 2.7.7.27). Catalysed by glucose-1-phosphate adenylyltransferase: Rhola_00008030.
(4) ADP-glucose => Amylose. Reaction R02421. No gene is listed for this step.
(5) Amylose <=> Starch (R02110, EC 2.4.1.18). Catalysed by 1,4-alpha-glucan branching enzyme: Rhola_00005350.

Further reactions:
  Starch => D-Glucose 1-phosphate. Starch + Orthophosphate <=> Amylose + D-Glucose 1-phosphate (R02111, EC 2.4.1.1). Catalysed by glycogen debranching enzyme: Rhola_00005370.
  D-Glucose 1-phosphate <=> D-Glucose 6-phosphate (R08639, EC 5.4.2.2). Catalysed by phosphoglucomutase: Rhola_00000650.
  D-Glucose => D-Glucose 6-phosphate. ATP + D-Glucose <=> ADP + D-Glucose 6-phosphate (R00299, EC 2.7.1.2). Catalysed by glucokinase: Rhola_00008760.
  D-Glucose 6-phosphate <=> D-Fructose 6-phosphate (R00771, EC 5.3.1.9). Catalysed by glucose-6-phosphate isomerase: Rhola_00007850.
  D-Glucose 1-phosphate + ADP-glucose => alpha-Maltose 1-phosphate. ADP-glucose + D-Glucose 1-phosphate <=> ADP + alpha-Maltose 1-phosphate (R11530, EC 2.4.1.342). Catalysed by alpha-maltose-1-phosphate synthase: Rhola_00008040.
  alpha-Maltose 1-phosphate => Amylose. alpha-Maltose 1-phosphate + Amylose(n) <=> Orthophosphate + Amylose(n+2) (R09994, EC 2.4.99.16). Catalysed by starch synthase (maltosyl-transferring): Rhola_00005360.
  Maltose => D-Glucose. Maltose + H2O <=> 2 D-Glucose (R00028, EC 3.2.1.20). Catalysed by alpha-glucosidase: Rhola_00002250, Rhola_00002260, Rhola_00002670.
  Sucrose => D-Glucose + D-Fructose. Sucrose + H2O <=> D-Fructose + D-Glucose (R00801, EC 3.2.1.20, 3.2.1.26). Catalysed by alpha-glucosidase: Rhola_00002250, Rhola_00002260, Rhola_00002670; beta-fructofuranosidase: Rhola_00004080.
  D-Fructose => D-Fructose 6-phosphate. ATP + D-Fructose <=> ADP + D-Fructose 6-phosphate (R00760, EC 2.7.1.4). Catalysed by fructokinase: Rhola_00002430.
  Sucrose <=> D-Fructose + D-Glucose 1-phosphate. Sucrose + Orthophosphate <=> D-Fructose + D-Glucose 1-phosphate (R00803, EC 2.4.1.7). Catalysed by sucrose phosphorylase: Rhola_00013020.
  Sucrose 6-phosphate => D-Fructose + D-Glucose 6-phosphate. Sucrose 6-phosphate + H2O <=> D-Fructose + D-Glucose 6-phosphate (R03921, EC 3.2.1.26). Catalysed by beta-fructofuranosidase: Rhola_00004080.

Compounds on the reference map, across all species:
UDP-glucose; D-Glucose; D-Fructose 6-phosphate; Sucrose; D-Glucose 6-phosphate; D-Fructose; D-Glucose 1-phosphate; Cellobiose; Maltose; Isomaltose; Starch; Dextran; GDP-glucose; ADP-glucose; CDP-glucose; beta-D-Glucose 1-phosphate; alpha,alpha'-Trehalose 6-phosphate; Amylose; Dextrin; Cellulose; beta-D-Glucoside; 1,3-beta-D-Glucan; Cyclomaltodextrin; alpha,alpha-Trehalose; alpha-D-Glucose 1,6-bisphosphate; Levanbiose; Cellodextrin; Maltodextrin; Sucrose 6'-phosphate; Maltose 6'-phosphate; (2,1-beta-D-Fructosyl)n; 6-Phospho-beta-D-glucosyl-(1,4)-D-glucose; 3-Ketosucrose; Levan; 1-alpha-D-[(1->4)-alpha-D-Glucosyl](n-1)-alpha-D-glucopyranoside; Sucrose 6-phosphate; alpha-Maltose 1-phosphate

Related pathways:
  Glycolysis / Gluconeogenesis; Amino sugar and nucleotide sugar metabolism
